Pathway: Starch and sucrose metabolism - Pseudarthrobacter phenanthrenivorans
KEGG pathway apn00500
Organism: Pseudarthrobacter phenanthrenivorans (Prokaryotes > Bacteria > Actinomycetota > Pseudarthrobacter)
Genes are placed on KEGG's reference pathway by orthology. The organism may not use every step.
Class: Metabolism > Carbohydrate metabolism

Glycogen degradation, glycogen => glucose-6P (module M00855, complete in this genome):
1) Starch => D-Glucose 1-phosphate. Starch + Orthophosphate <=> Amylose + D-Glucose 1-phosphate (R02111, EC 2.4.1.1). Catalysed by glycogen phosphorylase: Asphe3_07740; 4-alpha-glucanotransferase: Asphe3_03920; glycogen debranching enzyme: Asphe3_07700.
2) D-Glucose 1-phosphate <=> D-Glucose 6-phosphate (R08639, EC 5.4.2.2). Catalysed by phosphoglucomutase: Asphe3_02630.

Trehalose biosynthesis, D-glucose-1P => trehalose (module M00565, partly present):
1) D-Glucose 1-phosphate => ADP-glucose. ATP + D-Glucose 1-phosphate <=> Diphosphate + ADP-glucose (R00948, EC 2.7.7.27). Catalysed by glucose-1-phosphate adenylyltransferase: Asphe3_18620.
2) ADP-glucose => Amylose. Reaction R02421. No gene is listed for this step.
3) Amylose <=> Starch (R02110, EC 2.4.1.18). Catalysed by 1,4-alpha-glucan branching enzyme: Asphe3_07770.
4) Starch => Maltodextrin. Starch + n H2O <=> (n+1) Maltodextrin (R11261, EC 3.2.1.68). Catalysed by isoamylase: Asphe3_27500.
5) Maltodextrin <=> 1-alpha-D-[(1->4)-alpha-D-Glucosyl](n-1)-alpha-D-glucopyranoside (R01824, EC 5.4.99.15). Catalysed by (1->4)-alpha-D-glucan 1-alpha-D-glucosylmutase: Asphe3_27490.
6) 1-alpha-D-[(1->4)-alpha-D-Glucosyl](n-1)-alpha-D-glucopyranoside => alpha,alpha-Trehalose. 1-alpha-D-[(1->4)-alpha-D-Glucosyl](n-1)-alpha-D-glucopyranoside + H2O <=> alpha,alpha-Trehalose + Maltodextrin (R11256, EC 3.2.1.141). Catalysed by maltooligosyltrehalose trehalohydrolase: Asphe3_27480.

Further reactions:
D-Glucose 1-phosphate => UDP-glucose. UTP + D-Glucose 1-phosphate <=> Diphosphate + UDP-glucose (R00289, EC 2.7.7.9). Catalysed by UTP--glucose-1-phosphate uridylyltransferase: Asphe3_27090, Asphe3_30720.
D-Glucose => D-Glucose 6-phosphate. ATP + D-Glucose <=> ADP + D-Glucose 6-phosphate (R00299, EC 2.7.1.2). Catalysed by glucokinase: Asphe3_15300.
D-Glucose 6-phosphate <=> D-Fructose 6-phosphate (R00771, EC 5.3.1.9). Catalysed by glucose-6-phosphate isomerase: Asphe3_18140.
UDP-glucose + D-Glucose 6-phosphate => alpha,alpha'-Trehalose 6-phosphate. UDP-glucose + alpha-D-Glucose 6-phosphate <=> UDP + alpha,alpha'-Trehalose 6-phosphate (R02737, EC 2.4.1.15). Catalysed by trehalose 6-phosphate synthase: Asphe3_07860.
alpha,alpha'-Trehalose 6-phosphate => alpha,alpha-Trehalose. alpha,alpha'-Trehalose 6-phosphate + H2O <=> alpha,alpha-Trehalose + Orthophosphate (R02778, EC 3.1.3.12). Catalysed by trehalose 6-phosphate phosphatase: Asphe3_07850.
alpha,alpha-Trehalose => alpha,alpha'-Trehalose 6-phosphate. alpha,alpha-Trehalose + Protein N(pi)-phospho-L-histidine <=> alpha,alpha'-Trehalose 6-phosphate + Protein histidine (R02780, EC 2.7.1.201). Catalysed by sugar PTS system EIIA component: Asphe3_35560.
D-Glucose 1-phosphate + ADP-glucose => alpha-Maltose 1-phosphate. ADP-glucose + D-Glucose 1-phosphate <=> ADP + alpha-Maltose 1-phosphate (R11530, EC 2.4.1.342). Catalysed by alpha-maltose-1-phosphate synthase: Asphe3_18630.
alpha-Maltose 1-phosphate => Amylose. alpha-Maltose 1-phosphate + Amylose(n) <=> Orthophosphate + Amylose(n+2) (R09994, EC 2.4.99.16). Catalysed by starch synthase (maltosyl-transferring): Asphe3_07750.
Cellobiose => D-Glucose. Cellobiose + H2O <=> 2 D-Glucose (R00306, EC 3.2.1.21). Catalysed by beta-glucosidase: Asphe3_30200; beta-glucosidase: Asphe3_00610, Asphe3_16900, Asphe3_28240, Asphe3_33600.
6-Phospho-beta-D-glucosyl-(1,4)-D-glucose => D-Glucose 6-phosphate + D-Glucose. 6-Phospho-beta-D-glucosyl-(1,4)-D-glucose + H2O <=> D-Glucose + D-Glucose 6-phosphate (R00839, EC 3.2.1.86). Catalysed by 6-phospho-beta-glucosidase: Asphe3_27430.
Cellulose => Cellodextrin. Cellulose + H2O <=> Cellulose + Cellodextrin (R11307, EC 3.2.1.4). Catalysed by endoglucanase: Asphe3_31610.
Cellodextrin => Cellobiose + D-Glucose. Cellodextrin + (n-2) H2O <=> (n-2) D-Glucose + Cellobiose (R02887, EC 3.2.1.21). Catalysed by beta-glucosidase: Asphe3_30200; beta-glucosidase: Asphe3_00610, Asphe3_16900, Asphe3_28240, Asphe3_33600.
Cellodextrin <=> Cellobiose (R11308, EC 3.2.1.4). Catalysed by endoglucanase: Asphe3_31610.
Starch <=> Dextrin + Maltose (R02112, EC 3.2.1.1). Catalysed by maltose alpha-D-glucosyltransferase / alpha-amylase: Asphe3_07760.
Maltose => D-Glucose. Maltose + H2O <=> 2 D-Glucose (R00028, EC 3.2.1.20). Catalysed by alpha-glucosidase: Asphe3_03020, Asphe3_05140, Asphe3_28760, Asphe3_34860.
Maltose <=> alpha,alpha-Trehalose (R01557, EC 5.4.99.16). Catalysed by maltose alpha-D-glucosyltransferase / alpha-amylase: Asphe3_07760.
Maltose => Maltose 6'-phosphate. Protein N(pi)-phospho-L-histidine + Maltose <=> Protein histidine + Maltose 6'-phosphate (R04111, EC 2.7.1.208). Catalysed by sugar PTS system EIIA component: Asphe3_35560.
Maltose => D-Glucose + Amylose. Amylose + n D-Glucose <=> n Maltose (R05196, EC 2.4.1.25). Catalysed by 4-alpha-glucanotransferase: Asphe3_03920.
Maltodextrin => Maltose. Maltodextrin + H2O <=> Maltose (R11262, EC 3.2.1.1). Catalysed by maltose alpha-D-glucosyltransferase / alpha-amylase: Asphe3_07760.
Sucrose => D-Glucose + D-Fructose. Sucrose + H2O <=> D-Fructose + D-Glucose (R00801, EC 3.2.1.20, 3.2.1.26). Catalysed by alpha-glucosidase: Asphe3_03020, Asphe3_05140, Asphe3_28760, Asphe3_34860; beta-fructofuranosidase: Asphe3_06960.
D-Fructose => D-Fructose 6-phosphate. ATP + D-Fructose <=> ADP + D-Fructose 6-phosphate (R00760, EC 2.7.1.4). Catalysed by fructokinase: Asphe3_01600, Asphe3_30440.
Sucrose 6-phosphate => D-Fructose + D-Glucose 6-phosphate. Sucrose 6-phosphate + H2O <=> D-Fructose + D-Glucose 6-phosphate (R03921, EC 3.2.1.26). Catalysed by beta-fructofuranosidase: Asphe3_06960.
Sucrose => D-Fructose + Amylose. Sucrose + Amylose <=> D-Fructose + Amylose (R01823, EC 2.4.1.4). Catalysed by amylosucrase: Asphe3_36570.
Sucrose => Levan + D-Glucose. D-Glucose + Levan <=> Sucrose + Levan (R05140, EC 2.4.1.10). Catalysed by levansucrase: Asphe3_05080.
Levan <=> Levanbiose (R11311, EC 3.2.1.65). Catalysed by levanase: Asphe3_06270, Asphe3_06970.
beta-D-Glucoside => D-Glucose. beta-D-Glucoside + H2O <=> D-Glucose + ROH (R03527, EC 3.2.1.21). Catalysed by beta-glucosidase: Asphe3_30200; beta-glucosidase: Asphe3_00610, Asphe3_16900, Asphe3_28240, Asphe3_33600.

Compounds on the reference map, across all species:
UDP-glucose; D-Glucose; D-Fructose 6-phosphate; Sucrose; D-Glucose 6-phosphate; D-Fructose; D-Glucose 1-phosphate; Cellobiose; Maltose; Isomaltose; Starch; Dextran; GDP-glucose; ADP-glucose; CDP-glucose; beta-D-Glucose 1-phosphate; alpha,alpha'-Trehalose 6-phosphate; Amylose; Dextrin; Cellulose; beta-D-Glucoside; 1,3-beta-D-Glucan; Cyclomaltodextrin; alpha,alpha-Trehalose; alpha-D-Glucose 1,6-bisphosphate; Levanbiose; Cellodextrin; Maltodextrin; Sucrose 6'-phosphate; Maltose 6'-phosphate; (2,1-beta-D-Fructosyl)n; 6-Phospho-beta-D-glucosyl-(1,4)-D-glucose; 3-Ketosucrose; Levan; 1-alpha-D-[(1->4)-alpha-D-Glucosyl](n-1)-alpha-D-glucopyranoside; Sucrose 6-phosphate; alpha-Maltose 1-phosphate

Modules complete in this genome:
Glycogen degradation, glycogen => glucose-6P (M00855)

Related pathways:
Glycolysis / Gluconeogenesis; Amino sugar and nucleotide sugar metabolism
